Cell wall organisation > cutin and suberin > cuticular lipid formation > fatty acyl omega-hydroxylase (CYP86A)
Lonicera japonica, MapMan bin assignment (PLAZA 5.0)

Identifier: 21.9.1.1
Parent bin: Cell wall organisation > cutin and suberin > cuticular lipid formation

Genes assigned to this bin (3):
- Lj2P183T30
- Lj7P511T22
- Lj9A584G63
